NAD(+) biosynthesis in Sclerotinia sclerotiorum 1980 UF-70

Class: Cofactor biosynthesis. Proteins placed by automatic annotation (unreviewed entries).

Sub-pathway: nicotinate D-ribonucleotide from nicotinate
Step 1 of 1: nicotinate phosphoribosyltransferase (EC 6.3.4.21). Genes: SS1G_04724 (A7EHD2)
  5-phospho-alpha-D-ribose 1-diphosphate + nicotinate + ATP + H2O = nicotinate beta-D-ribonucleotide + ADP + phosphate + diphosphate [RHEA:36163]

Sub-pathway: quinolinate from L-kynurenine
Step 1 of 3: kynurenine 3-monooxygenase (EC 1.14.13.9). Genes: BNA4 (SS1G_13120, A7F691)
  L-kynurenine + NADPH + O2 + H(+) = 3-hydroxy-L-kynurenine + NADP(+) + H2O [RHEA:20545]
Step 3 of 3: 3-hydroxyanthranilate 3,4-dioxygenase (EC 1.13.11.6). Genes: BNA1 (SS1G_04451, A7EGK9)
  3-hydroxyanthranilate + O2 = (2Z,4Z)-2-amino-3-carboxymuconate 6-semialdehyde [RHEA:17953]

Sub-pathway: nicotinate D-ribonucleotide from quinolinate
Step 1 of 1: nicotinate-nucleotide diphosphorylase (carboxylating) (EC 2.4.2.19). Genes: SS1G_05542 (A7EJP7)
  nicotinate beta-D-ribonucleotide + CO2 + diphosphate = quinolinate + 5-phospho-alpha-D-ribose 1-diphosphate + 2 H(+) [RHEA:12733]

Sub-pathway: deamido-NAD(+) from nicotinate D-ribonucleotide
Step 1 of 1: nicotinate-nucleotide adenylyltransferase (EC 2.7.7.18); nicotinamide-nucleotide adenylyltransferase (EC 2.7.7.1). Genes: SS1G_02223 (A7EA91)
  nicotinate beta-D-ribonucleotide + ATP + H(+) = deamido-NAD(+) + diphosphate [RHEA:22860]
  beta-nicotinamide D-ribonucleotide + ATP + H(+) = diphosphate + NAD(+) [RHEA:21360]

Sub-pathway: NAD(+) from deamido-NAD(+) (L-Gln route)
Step 1 of 1: NAD(+) synthase (glutamine-hydrolyzing) (EC 6.3.5.1). Genes: SS1G_13042 (A7F614)
  deamido-NAD(+) + L-glutamine + ATP + H2O = L-glutamate + AMP + diphosphate + NAD(+) + H(+) [RHEA:24384]
